Organism: Zea mays CML247
Source: MaizeGDB_E2P2_CML247 E2P2 pathway table (computationally predicted pathway/genome database)

Reactions in order:
1. 3-methylbut-3-en-1-yl diphosphate <=> prenyl diphosphate (EC 5.3.3.2)
   enzyme: isopentenyl-diphosphate Delta-isomerase, encoded by Zm00023ab198050, Zm00023ab296820, Zm00023ab333110, Zm00023ab360000
   follows step 2
2. prenyl diphosphate + 3-methylbut-3-en-1-yl diphosphate => geranyl diphosphate + diphosphate (EC 2.5.1.1)
   enzyme: dimethylallyltranstransferase, encoded by Zm00023ab110930, Zm00023ab334950
3. geranyl diphosphate + 3-methylbut-3-en-1-yl diphosphate => (2E,6E)-farnesyl diphosphate + diphosphate (EC 2.5.1.10)
   enzyme: (2E,6E)-farnesyl diphosphate synthase, encoded by Zm00023ab110930, Zm00023ab159860, Zm00023ab334950, Zm00023ab352720, Zm00023ab372130
4. (2E,6E)-farnesyl diphosphate + H2O => (2E,6E)-farnesol + diphosphate (EC 3.1.7.6)
   no enzyme is linked to this step in the database

Genes (9): Zm00023ab198050, Zm00023ab296820, Zm00023ab333110, Zm00023ab360000, Zm00023ab110930, Zm00023ab334950, Zm00023ab159860, Zm00023ab352720, Zm00023ab372130

The pathway described above is: all-trans-farnesol biosynthesis

Identifier: PWY-6859
Synonyms: trans,trans-farnesol biosynthesis
Pathway class: Sesquiterpenoid Biosynthesis
Evidence in the reference record: computational

Summary (from the reference record of this pathway):
Background There is growing interest in biologically produced compounds with properties similar to petroleum-derived diesel. Isoprenoid compounds are suitable for direct substitution of diesel fuels or as additives to improve the cetane number of diesel blends (cetane number is a measurement of the combustion quality of of diesel fuels, it is analagous to the octane number for gasoline). Biodiesel has both disadvantages and advantages compared to petroleum diesel. The disadvantages include biodiesel having poorer cold weather characteristics, producing higher nitrous oxide emissions and a greater ability to oxidize. The advantages include biodiesel being derived from a renewable source, having a lower sulfur content and hence lower oxidized sulfur emissions, increased lubricity and lower carbon monoxide emssions. Isoprenoid compounds are derived from isopentenyl pyrophosphate (IPP) and dimethyl alleyl diphosphate (DMAPP). These two compounds can be derived from two distinct pathways: the mevalonate pathway I (MVA) and the methylerythritol phosphate pathway (MEP), also known as deoxyxylulose pathway. Energetically, the MVA pathway is more favorable than the MEP pathway as illustrated by the following stoichiometry: MVA pathway: 1.5 glucose ---> IPP + 4CO2 + 8 [H] MEP pathway: 1 glucose ---> 3 ATP + 2[H] ---> IPP + CO2 + ADP The MVA pathway does not require an input of ATP and generates protons which can be used to generate ATP. When engineering microbes to overproduce certain isoprenoid compounds, it is important to consider the energetics of these two pathways. About this Pathway "Isopentenyl diphosphate (IPP) and dimethylallyl diphosphate (DMAPP) are both derived from either the MVA or MEP pathways. These compounds are precursors to E,E farnesyl diphosphate, an intermediate in farnesol biosynthesis. Farnesol is a putative diesel fuel [PMID 16484724]. A soluble form of phosphatase was identified in Saccharomyces cerevisiae, which is capable of converting farnesyl diphosphate (FPP) to E,E-farnesol [PMID 16484724]. N-terminal sequence analysis of the purified FPP phosphatase revealed it was a truncated form of alkaline phosphatase, Pho8 lacking 62 amino acids from the N-terminus. FPP can also be converted to farnesane, another valuable diesel fuel, but this does not occur naturally in a biological system.
